L-asparagine degradation I

Organism: Streptococcus thermophilus CBC-S77
Source: Streptococcus_thermophilus_CBC_S77_PGDB PathoLogic 1.0 (computationally predicted pathway/genome database)

Identifier: ASPARAGINE-DEG1-PWY
Pathway class: L-asparagine Degradation
Linked pathways: L-aspartate -> L-aspartate degradation I
Evidence: computational

Steps:
1. L-asparagine + H2O => L-aspartate + ammonium (EC 3.5.1.38, 3.5.1.1; ASPARAGHYD-RXN)
   enzyme: Glutaminase-asparaginase, encoded by ansB (NDNNOAAD_00430)

Genes (1): ansB
